A KEGG organism pathway
Organism: Paramormyrops kingsleyae (Eukaryotes > Animals > Fishes > other Teleostei)
Projected from a reference pathway through KEGG orthologs, so not all of it need apply to this organism.

[Genes]
- 111841741: 5.8S ribosomal RNA [K01986]
- mrpl1 (111848558): 39S ribosomal protein L1, mitochondrial [K02863]
- mrpl10 (111845141): 39S ribosomal protein L10, mitochondrial isoform X1 [K02864]
- rpl10a (111834382): 60S ribosomal protein L10a isoform X1 [K02865]
- 111842267: 60S ribosomal protein L10-like [K02866]
- rpl10 (111856991): 60S ribosomal protein L10 [K02866]
- mrpl11 (111834904): 39S ribosomal protein L11, mitochondrial isoform X1 [K02867]
- rpl11 (111854227): 60S ribosomal protein L11 [K02868]
- 111854228: 60S ribosomal protein L11-like [K02868]
- rpl12 (111836259): 60S ribosomal protein L12 [K02870]
- mrpl13 (111844133): 39S ribosomal protein L13, mitochondrial [K02871]
- rpl13a (111855533): 60S ribosomal protein L13a [K02872]
- rpl13 (111858168): 60S ribosomal protein L13 [K02873]
- mrpl14 (111852310): 39S ribosomal protein L14, mitochondrial [K02874]
- rpl14 (111852710): 60S ribosomal protein L14 [K02875]
- mrpl15 (111857751): 39S ribosomal protein L15, mitochondrial [K02876]
- rpl15 (111842820): 60S ribosomal protein L15 [K02877]
- mrpl16 (111855506): 39S ribosomal protein L16, mitochondrial [K02878]
- mrpl17 (111854847): 39S ribosomal protein L17, mitochondrial [K02879]
- rpl17 (111842031): 60S ribosomal protein L17 [K02880]
- mrpl18 (111836297): 39S ribosomal protein L18, mitochondrial [K02881]
- 111845655: 60S ribosomal protein L18a-like [K02882]
- rpl18a (111847002): 60S ribosomal protein L18a [K02882]
- rpl18 (111853368): 60S ribosomal protein L18 [K02883]
- mrpl19 (111841313): 39S ribosomal protein L19, mitochondrial [K02884]
- 111837806: 60S ribosomal protein L19 isoform X1 [K02885]
- 111855903: 60S ribosomal protein L19-like [K02885]
- mrpl2 (111835709): 39S ribosomal protein L2, mitochondrial isoform X1 [K02886]
- mrpl20 (111853657): 39S ribosomal protein L20, mitochondrial [K02887]
- mrpl21 (111846652): 39S ribosomal protein L21, mitochondrial isoform X1 [K02888]
- rpl21 (111860998): 60S ribosomal protein L21 [K02889]
- mrpl22 (111860849): 39S ribosomal protein L22, mitochondrial [K02890]
- rpl22 (111832874): 60S ribosomal protein L22 [K02891]
- rpl22l1 (111850511): 60S ribosomal protein L22-like 1 [K02891]
- 111859070: 60S ribosomal protein L22-like [K02891]
- mrpl23 (111859399): 39S ribosomal protein L23, mitochondrial-like [K02892]
- rpl23a (111833081): 60S ribosomal protein L23a [K02893]
- rpl23 (111850836): 60S ribosomal protein L23 [K02894]
- mrpl24 (111853497): 39S ribosomal protein L24, mitochondrial [K02895]
- rpl24 (111841881): 60S ribosomal protein L24-like [K02896]
- rsl24d1 (111846661): probable ribosome biogenesis protein RLP24 [K02896]
- rpl24 (111855747): 60S ribosomal protein L24 [K02896]
- rpl26 (111860719): 60S ribosomal protein L26 [K02898]
- 111847859: 39S ribosomal protein L27, mitochondrial-like [K02899]
- mrpl27 (111860946): 39S ribosomal protein L27, mitochondrial-like [K02899]
- rpl27a (111849702): 60S ribosomal protein L27a [K02900]
- rpl27 (111855962): 60S ribosomal protein L27 [K02901]
- mrpl28 (111844906): 39S ribosomal protein L28, mitochondrial [K02902]
- rpl28 (111833709): 60S ribosomal protein L28 [K02903]
- rpl29 (111837466): 60S ribosomal protein L29 [K02905]
- mrpl3 (111852075): 39S ribosomal protein L3, mitochondrial [K02906]
- mrpl30 (111843674): 39S ribosomal protein L30, mitochondrial [K02907]
- rpl30 (111845517): 60S ribosomal protein L30 [K02908]
- rpl31 (111854140): 60S ribosomal protein L31 [K02910]
- mrpl32 (111845572): 39S ribosomal protein L32, mitochondrial [K02911]
- rpl32 (111844717): 60S ribosomal protein L32 [K02912]
- mrpl33 (111834297): 39S ribosomal protein L33, mitochondrial [K02913]
- rpl34 (111848704): 60S ribosomal protein L34 [K02915]
- mrpl35 (111855411): 39S ribosomal protein L35, mitochondrial [K02916]
- rpl35a (111849513): 60S ribosomal protein L35a [K02917]
- rpl35 (111858669): 60S ribosomal protein L35 [K02918]
- rpl36 (111860281): 60S ribosomal protein L36 [K02920]
- rpl37a (111841110): 60S ribosomal protein L37a [K02921]
- rpl37 (111849808): 60S ribosomal protein L37 [K02922]
- rpl38 (111846582): 60S ribosomal protein L38 [K02923]
- rpl39 (111835028): 60S ribosomal protein L39 [K02924]
- rpl3 (111835985): 60S ribosomal protein L3 [K02925]
- rpl3l (111849134): 60S ribosomal protein L3-like [K02925]
- mrpl4 (111850765): 39S ribosomal protein L4, mitochondrial [K02926]
- uba52 (111860304): ubiquitin-60S ribosomal protein L40 [K02927]
- rpl36a (111833672): 60S ribosomal protein L36a [K02929]
- rpl4 (111845606): 60S ribosomal protein L4 [K02930]
- 111841553: 60S ribosomal protein L5-like [K02932]
- rpl5a (111846469): 60S ribosomal protein L5 [K02932]
- rpl6 (111854377): 60S ribosomal protein L6 [K02934]
- 111837896: 39S ribosomal protein L12, mitochondrial-like [K02935]
- mrpl12 (111849127): 39S ribosomal protein L12, mitochondrial [K02935]
- rpl7a (111841837): 60S ribosomal protein L7a [K02936]
- 111855435: 60S ribosomal protein L7a-like [K02936]
- rpl7 (111861150): 60S ribosomal protein L7 [K02937]
- rpl8 (111838231): 60S ribosomal protein L8-like [K02938]
- 111856279: 60S ribosomal protein L8 [K02938]
- mrpl9 (111853494): 39S ribosomal protein L9, mitochondrial [K02939]
- rpl9 (111853081): 60S ribosomal protein L9 [K02940]
- rplp0 (111842148): 60S acidic ribosomal protein P0 [K02941]
- rplp1 (111843832): 60S acidic ribosomal protein P1 [K02942]
- rplp2b (111847975): 60S acidic ribosomal protein P2-like [K02943]
- rplp2a (111856962): 60S acidic ribosomal protein P2-like isoform X1 [K02943]
- mrps10 (111841324): 28S ribosomal protein S10, mitochondrial [K02946]
- 111837121: 40S ribosomal protein S10-like [K02947]
- rps10 (111855043): 40S ribosomal protein S10 [K02947]
- mrps11 (111859185): 28S ribosomal protein S11, mitochondrial [K02948]
- rps11 (111836860): 40S ribosomal protein S11 [K02949]
- mrps12 (111839576): 28S ribosomal protein S12, mitochondrial [K02950]
- rps12 (111841308): 40S ribosomal protein S12 [K02951]
- 111840099: 40S ribosomal protein S13 [K02953]
- rps13 (111842574): 40S ribosomal protein S13 [K02953]
- mrps14 (111836960): 28S ribosomal protein S14, mitochondrial [K02954]
- 111850194: 40S ribosomal protein S14 [K02955]
- 111855191: 40S ribosomal protein S14 [K02955]
- mrps15 (111848901): 28S ribosomal protein S15, mitochondrial isoform X1 [K02956]
- rps15a (111849123): 40S ribosomal protein S15a [K02957]
- rps15a (111850844): 40S ribosomal protein S15a [K02957]
- 111847656: 40S ribosomal protein S15-like [K02958]
- rps15 (111860177): 40S ribosomal protein S15 [K02958]
- mrps16 (111856980): 28S ribosomal protein S16, mitochondrial [K02959]
- 111843378: 40S ribosomal protein S16 [K02960]
- rps16 (111857610): 40S ribosomal protein S16-like [K02960]
- mrps17 (111852933): 28S ribosomal protein S17, mitochondrial [K02961]
- zgc:114188 (111857393): 40S ribosomal protein S17 [K02962]
- mrps18c (111842132): 28S ribosomal protein S18c, mitochondrial isoform X1 [K02963]
- mrps18a (111851550): 39S ribosomal protein S18a, mitochondrial [K02963]
- rps18 (111835651): 40S ribosomal protein S18 [K02964]
- rps19 (111854814): 40S ribosomal protein S19 [K02966]
- mrps2 (111847079): 28S ribosomal protein S2, mitochondrial [K02967]
- rps20 (111847228): 40S ribosomal protein S20 [K02969]
- mrps21 (111853286): 28S ribosomal protein S21, mitochondrial [K02970]
- rps21 (111839816): 40S ribosomal protein S21 isoform X1 [K02971]
- rps23 (111837584): 40S ribosomal protein S23 [K02973]
- rps24 (111841943): 40S ribosomal protein S24 isoform X1 [K02974]
- rps25 (111844838): 40S ribosomal protein S25 [K02975]
- rps25 (111860765): 40S ribosomal protein S25 [K02975]
- rps26 (111853869): 40S ribosomal protein S26 [K02976]
- rps26 (111860617): 40S ribosomal protein S26 [K02976]
- rps27a (111852336): ubiquitin-40S ribosomal protein S27a [K02977]
- rps27.2 (111840924): 40S ribosomal protein S27 [K02978]
- rps27l (111843541): 40S ribosomal protein S27-like isoform X1 [K02978]
- rps27.1 (111858205): 40S ribosomal protein S27 isoform X1 [K02978]
- 111860175: 40S ribosomal protein S27-like [K02978]
- rps28 (111860245): 40S ribosomal protein S28 [K02979]
- rps29 (111852435): 40S ribosomal protein S29 [K02980]
- rps2 (111849347): 40S ribosomal protein S2 [K02981]
- faub (111835138): ubiquitin-like protein FUBI [K02983]
- faua (111844452): ubiquitin-like protein FUBI [K02983]
- rps3a (111837355): 40S ribosomal protein S3a [K02984]
- 111852108: 40S ribosomal protein S3a [K02984]
- rps3 (111833853): 40S ribosomal protein S3 [K02985]
- rps4x (111836452): 40S ribosomal protein S4, X isoform [K02987]
- rps4x (111856899): 40S ribosomal protein S4-like [K02987]
- mrps5 (111835759): 28S ribosomal protein S5, mitochondrial [K02988]
- rps5 (111842745): 40S ribosomal protein S5 [K02989]
- mrps6 (111849597): 28S ribosomal protein S6, mitochondrial [K02990]
- 111848723: 40S ribosomal protein S6-like [K02991]
- 111853115: 40S ribosomal protein S6 [K02991]
- mrps7 (111833597): 28S ribosomal protein S7, mitochondrial [K02992]
- rps7 (111850683): 40S ribosomal protein S7 [K02993]
- rps8a (111846017): 40S ribosomal protein S8 [K02995]
- mrps9 (111848190): 28S ribosomal protein S9, mitochondrial [K02996]
- rps9 (111853367): 40S ribosomal protein S9 [K02997]
- rpsa (111833456): 40S ribosomal protein SA [K02998]
- rack1 (111855151): guanine nucleotide-binding protein subunit beta-2-like 1 protein [K14753]
- mrpl58 (111832909): peptidyl-tRNA hydrolase ICT1, mitochondrial [K15033; EC 3.1.1.29]
- mrps18b (111842804): 28S ribosomal protein S18b, mitochondrial [K16174]
- aurkaip1 (111859146): aurora kinase A-interacting protein [K16830]
- mrps22 (111847523): 28S ribosomal protein S22, mitochondrial [K17401]
- mrps23 (111856388): 28S ribosomal protein S23, mitochondrial [K17402]
- mrps24 (111857582): 28S ribosomal protein S24, mitochondrial [K17403]
- mrps25 (111847807): 28S ribosomal protein S25, mitochondrial [K17404]
- mrps26 (111859340): 28S ribosomal protein S26, mitochondrial [K17405]
- mrps27 (111856580): 28S ribosomal protein S27, mitochondrial [K17406]
- mrps28 (111852309): 28S ribosomal protein S28, mitochondrial [K17407]
- dap3 (111840925): 28S ribosomal protein S29, mitochondrial [K17408]
- mrps30 (111839396): 39S ribosomal protein S30, mitochondrial [K17409]
- mrps31 (111850629): 28S ribosomal protein S31, mitochondrial [K17410]
- mrps33 (111844350): 28S ribosomal protein S33, mitochondrial [K17411]
- mrps34 (111836820): 28S ribosomal protein S34, mitochondrial [K17412]
- mrps35 (111834163): 28S ribosomal protein S35, mitochondrial [K17413]
- kgd4 (111839315): 28S ribosomal protein S36, mitochondrial isoform X1 [K17414]
- mrpl37 (111846062): 39S ribosomal protein L37, mitochondrial [K17418]
- mrpl38 (111856707): 39S ribosomal protein L38, mitochondrial isoform X1 [K17419]
- mrpl39 (111855912): 39S ribosomal protein L39, mitochondrial [K17420]
- mrpl40 (111856841): 39S ribosomal protein L40, mitochondrial [K17421]
- mrpl41 (111858715): 39S ribosomal protein L41, mitochondrial [K17422]
- mrpl42 (111842397): 39S ribosomal protein L42, mitochondrial [K17423]
- mrpl43 (111848389): 39S ribosomal protein L43, mitochondrial [K17424]
- mrpl44 (111835573): 39S ribosomal protein L44, mitochondrial [K17425; EC 3.1.26.-]
- mrpl45 (111850798): 39S ribosomal protein L45, mitochondrial [K17426]
- mrpl46 (111844956): 39S ribosomal protein L46, mitochondrial [K17427]
- mrpl47 (111860189): 39S ribosomal protein L47, mitochondrial [K17428]
- mrpl48 (111842812): 39S ribosomal protein L48, mitochondrial [K17429]
- mrpl49 (111835136): 39S ribosomal protein L49, mitochondrial [K17430]
- mrpl51 (111841365): 39S ribosomal protein L51, mitochondrial [K17432]
- mrpl52 (111837687): 39S ribosomal protein L52, mitochondrial isoform X1 [K17433]
- mrpl54 (111860253): 39S ribosomal protein L54, mitochondrial [K17435]
- mrpl55 (111848950): 39S ribosomal protein L55, mitochondrial isoform X1 [K17436]
- ptcd3 (111837671): pentatricopeptide repeat domain-containing protein 3 (small subunit ribosomal protein S39) [K17659]

This pathway is Ribosome - Paramormyrops kingsleyae.
KEGG pathway pki03010
Class: Genetic Information Processing > Translation
